L-valine biosynthesis in Actinomarinicola tropica

Class: Amino-acid biosynthesis. Proteins placed by automatic annotation (unreviewed entries).

Sub-pathway: L-valine from pyruvate
Step 1 of 4: acetolactate synthase (EC 2.2.1.6). Genes: ilvN (GH723_05910, A0A5Q2RJE1), GH723_05905 (A0A5Q2RLF0)
  2 pyruvate + H(+) = (2S)-2-acetolactate + CO2 [RHEA:25249]
Step 2 of 4: ketol-acid reductoisomerase (NADP(+)) (EC 1.1.1.86); ketol-acid reductoisomerase [NAD(P)(+)] (EC 1.1.1.383). Genes: ilvC (GH723_05915, A0A5Q2RIH2)
  (2R)-2,3-dihydroxy-3-methylbutanoate + NADP(+) = (2S)-2-acetolactate + NADPH + H(+) [RHEA:22068]
  (2R,3R)-2,3-dihydroxy-3-methylpentanoate + NADP(+) = (S)-2-ethyl-2-hydroxy-3-oxobutanoate + NADPH + H(+) [RHEA:13493]
Step 3 of 4: dihydroxy-acid dehydratase (EC 4.2.1.9). Genes: ilvD (GH723_05895, A0A5Q2RCV2)
  (2R)-2,3-dihydroxy-3-methylbutanoate = 3-methyl-2-oxobutanoate + H2O [RHEA:24809]
  (2R,3R)-2,3-dihydroxy-3-methylpentanoate = (S)-3-methyl-2-oxopentanoate + H2O [RHEA:27694]
Step 4 of 4: branched-chain-amino-acid transaminase (EC 2.6.1.42). Genes: ilvE (GH723_06000, A0A5Q2RCX0)
  L-isoleucine + 2-oxoglutarate = (S)-3-methyl-2-oxopentanoate + L-glutamate [RHEA:24801]
  L-valine + 2-oxoglutarate = 3-methyl-2-oxobutanoate + L-glutamate [RHEA:24813]
  L-leucine + 2-oxoglutarate = 4-methyl-2-oxopentanoate + L-glutamate [RHEA:18321]
